Pathway: Methane metabolism - Aeromonas media
KEGG pathway amed00680
Organism: Aeromonas media (Prokaryotes > Bacteria > other Gammaproteobacteria > Aeromonas)
The steps and any description are KEGG's general ones. This genome's genes are matched to them by orthology.
Only part of this genome's gene assignments is listed here.
Class: Metabolism > Energy metabolism

Methane is metabolized principally by methanotrophs and methanogens in the global carbon cycle. Methanotrophs consume methane as the only source of carbon, while methanogens produce methane as a metabolic byproduct. Methylotrophs, which are microorganisms that can obtain energy for growth by oxidizing one-carbon compounds, such as methanol and methane, are situated between methanotrophs and methanogens. Methanogens can obtain energy for growth by converting a limited number of substrates to methane under anaerobic conditions. Three types of methanogenic pathways are known: CO2 to methane, methanol to methane, and acetate to methane. Methanogens use 2-mercaptoethanesulfonate (CoM; coenzyme M) as the terminal methyl carrier in methanogenesis and have four enzymes for CoM biosynthesis. Coenzyme B-Coenzyme M heterodisulfide reductase (Hdr), requiring for the final reaction steps of methanogenic pathway, is divided into two types: cytoplasmic HdrABC in most methanogens and membrane-bound HdrED in Methanosarcina species. In methanotrophs and methyltrophs methane is oxidized to form formaldehyde, which is at the diverging point for further oxidation to CO2 for energy source and assimilation for biosynthesis. There are three pathways that convert formaldehyde to C2 or C3 compounds: serine pathway, ribulose monophosphate pathway, and xylulose monophosphate pathway. The first two pathways are found in prokaryotes and the third is found in yeast. As a special case of methylotrophs, various amines can be used as carbon sources in trimethylamine metabolism.

## Serine biosynthesis, glycerate-3P => serine (module M00020, complete in this genome)
1) 3-Phospho-D-glycerate => 3-Phosphonooxypyruvate. 3-Phospho-D-glycerate + NAD+ <=> 3-Phosphonooxypyruvate + NADH + H+ (R01513, EC 1.1.1.95). Catalysed by D-3-phosphoglycerate dehydrogenase / 2-oxoglutarate reductase: B224_3019.
2) 3-Phosphonooxypyruvate => O-Phospho-L-serine. O-Phospho-L-serine + 2-Oxoglutarate <=> 3-Phosphonooxypyruvate + L-Glutamate (R04173, EC 2.6.1.52). Catalysed by phosphoserine aminotransferase: B224_1678.
3) O-Phospho-L-serine => L-Serine. O-Phospho-L-serine + H2O <=> L-Serine + Orthophosphate (R00582, EC 3.1.3.3). Catalysed by phosphoserine phosphatase: B224_4652.

## Formaldehyde assimilation, serine pathway (module M00346, partly present)
1) Glycine => L-Serine. 5,10-Methylenetetrahydrofolate + Glycine + H2O <=> Tetrahydrofolate + L-Serine (R00945, EC 2.1.2.1). Catalysed by glycine hydroxymethyltransferase: B224_0815.
2) L-Serine => Hydroxypyruvate. Reaction R00588.
3) Hydroxypyruvate => D-Glycerate. D-Glycerate + NAD+ <=> Hydroxypyruvate + NADH + H+ (R01388, EC 1.1.1.29). Catalysed by glycerate dehydrogenase: B224_0955.
4) D-Glycerate => 2-Phospho-D-glycerate. Reaction R08572.
5) 2-Phospho-D-glycerate <=> Phosphoenolpyruvate. 2-Phospho-D-glycerate <=> Phosphoenolpyruvate + H2O (R00658, EC 4.2.1.11). Catalysed by enolase 1/2/3: B224_0405.
6) Phosphoenolpyruvate => Oxaloacetate. Orthophosphate + Oxaloacetate <=> H2O + Phosphoenolpyruvate + CO2 (R00345, EC 4.1.1.31). Catalysed by phosphoenolpyruvate carboxylase: B224_0323.
7) Oxaloacetate => (S)-Malate. (S)-Malate + NAD+ <=> Oxaloacetate + NADH + H+ (R00342, EC 1.1.1.37). Catalysed by malate dehydrogenase: B224_4585.
8) (S)-Malate => L-Malyl-CoA. Reaction R01256.
9) L-Malyl-CoA => Glyoxylate. Reaction R00473.
10) Glyoxylate => Glycine. Reaction R00588.

## Formaldehyde assimilation, ribulose monophosphate pathway (module M00345, partly present)
1) D-Ribulose 5-phosphate + Formaldehyde => D-arabino-Hex-3-ulose 6-phosphate. Reaction R05338.
2) D-arabino-Hex-3-ulose 6-phosphate <=> D-Fructose 6-phosphate (R05339, EC 5.3.1.27). Catalysed by 6-phospho-3-hexuloisomerase: B224_3863.
3) D-Fructose 6-phosphate => D-Fructose 1,6-bisphosphate. ATP + D-Fructose 6-phosphate <=> ADP + D-Fructose 1,6-bisphosphate (R00756, EC 2.7.1.11). Catalysed by 6-phosphofructokinase 1: B224_2440.
4) D-Fructose 1,6-bisphosphate <=> D-Glyceraldehyde 3-phosphate. D-Fructose 1,6-bisphosphate <=> Glycerone phosphate + D-Glyceraldehyde 3-phosphate (R01068, EC 4.1.2.13). Catalysed by fructose-bisphosphate aldolase, class II: B224_0365.

## Further reactions
- Acetate <=> Acetyl phosphate. ATP + Acetate <=> ADP + Acetyl phosphate (R00315, EC 2.7.2.1). Catalysed by acetate kinase: B224_4449.
- Acetyl phosphate <=> Acetyl-CoA. Acetyl-CoA + Orthophosphate <=> CoA + Acetyl phosphate (R00230, EC 2.3.1.8). Catalysed by phosphate acetyltransferase: B224_4452.
- Acetate <=> Acetyl-CoA. ATP + Acetate + CoA <=> AMP + Diphosphate + Acetyl-CoA (R00235, EC 6.2.1.1). Catalysed by acetyl-CoA synthetase: B224_0798.
- (2R)-3-Sulfolactate => 3-Sulfopyruvate. (2R)-3-Sulfolactate + NAD+ <=> 3-Sulfopyruvate + NADH + H+ (R07136, EC 1.1.1.37). Catalysed by malate dehydrogenase: B224_4585.
- D-Fructose 1,6-bisphosphate => D-Fructose 6-phosphate. D-Fructose 1,6-bisphosphate + H2O <=> D-Fructose 6-phosphate + Orthophosphate (R00762, EC 3.1.3.11). Catalysed by fructose-1,6-bisphosphatase II: B224_5972; fructose-1,6-bisphosphatase I: B224_2586.
- L-Serine => 5,10-Methylenetetrahydromethanopterin. L-Serine + 5,6,7,8-Tetrahydromethanopterin <=> 5,10-Methylenetetrahydromethanopterin + Glycine + H2O (R09099, EC 2.1.2.1). Catalysed by glycine hydroxymethyltransferase: B224_0815.
- 2-Phospho-D-glycerate <=> 3-Phospho-D-glycerate (R01518, EC 5.4.2.12). Catalysed by 2,3-bisphosphoglycerate-independent phosphoglycerate mutase: B224_5535.
- Pyruvate => Phosphoenolpyruvate. ATP + Pyruvate + H2O <=> AMP + Phosphoenolpyruvate + Orthophosphate (R00199, EC 2.7.9.2). Catalysed by pyruvate, water dikinase: B224_2963.
- S-(Hydroxymethyl)glutathione => S-Formylglutathione. S-(Hydroxymethyl)glutathione + NAD+ <=> S-Formylglutathione + NADH + H+ (R06983, EC 1.1.1.284). Catalysed by S-(hydroxymethyl)glutathione dehydrogenase / alcohol dehydrogenase: B224_5428.
- S-Formylglutathione => Formate. S-Formylglutathione + H2O <=> Formate + Glutathione (R00527, EC 3.1.2.12). Catalysed by S-formylglutathione hydrolase: B224_5426.
- Trimethylamine N-oxide => Trimethylamine. Trimethylamine + 2 Ferricytochrome c + H2O <=> Trimethylamine N-oxide + 2 Ferrocytochrome c + 2 H+ (R02560, EC 1.7.2.3). Catalysed by trimethylamine-N-oxide reductase (cytochrome c): B224_0807; trimethylamine-N-oxide reductase (cytochrome c): B224_5020.

## Other genes on the map
- B224_0808: cytochrome c-type protein [K03532]
- B224_5018: DMSO/TMAO pentaheme cytochrome c subunit [K03532]
- B224_0804: chaperone protein TorD [K03533]

## Modules complete in this genome
- Serine biosynthesis, glycerate-3P => serine (M00020)
